# Protein biosynthesis > aminoacyl-tRNA synthetase activities > tyrosine-tRNA ligase

Organism: Helianthus annuus
Source: MapMan bin assignment (PLAZA 5.0)

Genes assigned to this bin (7):
HanXRQChr03g0077621, HanXRQChr03g0077631, HanXRQChr05g0132171, HanXRQChr05g0132181, HanXRQChr08g0226751, HanXRQChr10g0297421, HanXRQChr13g0392881

Identifier: 17.2.21
Parent bin: Protein biosynthesis > aminoacyl-tRNA synthetase activities
